Pyruvate fermentation to lactate in Brevinema andersonii

Class: Fermentation. Proteins placed by automatic annotation (unreviewed entries).

Sub-pathway: (S)-lactate from pyruvate
Step 1 of 1: L-lactate dehydrogenase (EC 1.1.1.27). Genes: ldh (SAMN02745150_01345, A0A1I1F013)
  (S)-lactate + NAD(+) = pyruvate + NADH + H(+) [RHEA:23444]
